# Propanoate metabolism - Providencia lanzhouensis
KEGG pathway plaz00640
Organism: Providencia lanzhouensis (Prokaryotes > Bacteria > Enterobacteria > Providencia)
The steps and any description are KEGG's general ones. This genome's genes are matched to them by orthology.
Class: Metabolism > Carbohydrate metabolism

## Reactions
Propenoyl-CoA <=> 3-Hydroxypropionyl-CoA. 3-Hydroxypropionyl-CoA <=> Propenoyl-CoA + H2O (R03045, EC 4.2.1.17). Catalysed by enoyl-CoA hydratase: paaF (ACIH2S_00995); 3-hydroxyacyl-CoA dehydrogenase / enoyl-CoA hydratase / 3-hydroxybutyryl-CoA epimerase: fadJ (ACIH2S_12430); 3-hydroxyacyl-CoA dehydrogenase / enoyl-CoA hydratase / 3-hydroxybutyryl-CoA epimerase / enoyl-CoA isomerase: fadB (ACIH2S_02750).
Propanoyl-CoA => (S)-Methylmalonyl-CoA. ATP + Propanoyl-CoA + HCO3- <=> ADP + Orthophosphate + (S)-Methylmalonyl-CoA (R01859, EC 6.4.1.3). Catalysed by acetyl-CoA/propionyl-CoA/long-chain acyl-CoA carboxylase, biotin carboxylase, biotin carboxyl carrier protein: ACIH2S_11795.
Oxaloacetate + Propanoyl-CoA <=> 2-Methylcitrate. 2-Methylcitrate + CoA <=> Propanoyl-CoA + Oxaloacetate + H2O (R00931, EC 2.3.3.5). Catalysed by 2-methylcitrate synthase: prpC (ACIH2S_13735).
2-Methylcitrate => (Z)-But-2-ene-1,2,3-tricarboxylate. 2-Methylcitrate <=> (Z)-But-2-ene-1,2,3-tricarboxylate + H2O (R04424, EC 4.2.1.79). Catalysed by 2-methylcitrate dehydratase: ACIH2S_13740.
(Z)-But-2-ene-1,2,3-tricarboxylate <=> (2S,3R)-3-Hydroxybutane-1,2,3-tricarboxylate. (2S,3R)-3-Hydroxybutane-1,2,3-tricarboxylate <=> (Z)-But-2-ene-1,2,3-tricarboxylate + H2O (R04425, EC 4.2.1.99). Catalysed by aconitate hydratase 2 / 2-methylisocitrate dehydratase: acnB (ACIH2S_13945); aconitate hydratase A / 2-methylisocitrate dehydratase: acnA (ACIH2S_09830).
(2S,3R)-3-Hydroxybutane-1,2,3-tricarboxylate <=> Succinate. (2S,3R)-3-Hydroxybutane-1,2,3-tricarboxylate <=> Pyruvate + Succinate (R00409, EC 4.1.3.30). Catalysed by isocitrate/methylisocitrate lyase: aceA (ACIH2S_01980); methylisocitrate lyase: prpB (ACIH2S_13730).
Propanoyl-CoA <=> Propionyladenylate. Propionyladenylate + CoA <=> AMP + Propanoyl-CoA (R00926, EC 6.2.1.1). Catalysed by acetyl-CoA synthetase: acs (ACIH2S_00375).
Propionyladenylate <=> Propanoate. ATP + Propanoate <=> Diphosphate + Propionyladenylate (R01354, EC 6.2.1.1). Catalysed by acetyl-CoA synthetase: acs.
Propanoyl phosphate <=> Propanoyl-CoA. Propanoyl-CoA + Orthophosphate <=> Propanoyl phosphate + CoA (R00921, EC 2.3.1.8). Catalysed by phosphate acetyltransferase: pta (ACIH2S_12225); putative phosphotransacetylase: ACIH2S_16965.
2-Oxobutanoate <=> Propanoyl-CoA. 2-Oxobutanoate + CoA <=> Propanoyl-CoA + Formate (R06987, EC 2.3.1.54). Catalysed by formate C-acetyltransferase: pflB (ACIH2S_06365).
Enzyme N6-(dihydrolipoyl)lysine => Enzyme N6-(lipoyl)lysine. Enzyme N6-(dihydrolipoyl)lysine + NAD+ <=> Enzyme N6-(lipoyl)lysine + NADH + H+ (R07618, EC 1.8.1.4). Catalysed by dihydrolipoyl dehydrogenase: lpdA (ACIH2S_13965).
Propanoate <=> Propanoyl phosphate. ATP + Propanoate <=> ADP + Propanoyl phosphate (R01353, EC 2.7.2.1). Catalysed by acetate kinase: ackA (ACIH2S_12220).
Propenoyl-CoA => Propanoyl-CoA. Propanoyl-CoA + NADP+ <=> Propenoyl-CoA + NADPH + H+ (R00919, EC 1.3.1.-). Catalysed by acrylyl-CoA reductase (NADPH): ACIH2S_16345.
Acetyl-CoA => Malonyl-CoA. ATP + Acetyl-CoA + HCO3- <=> ADP + Orthophosphate + Malonyl-CoA (R00742, EC 6.4.1.2). Catalysed by acetyl-CoA carboxylase, biotin carboxylase subunit: accC (ACIH2S_16360); acetyl-CoA carboxylase carboxyl transferase subunit alpha: accA (ACIH2S_09295), accA (ACIH2S_15335); acetyl-CoA carboxylase carboxyl transferase subunit beta: accD (ACIH2S_12270); acetyl-CoA carboxylase biotin carboxyl carrier protein: accB (ACIH2S_16355); acetyl-CoA/propionyl-CoA/long-chain acyl-CoA carboxylase, biotin carboxylase, biotin carboxyl carrier protein: ACIH2S_11795.
Succinate <=> Succinyl-CoA. ATP + Succinate + CoA <=> ADP + Orthophosphate + Succinyl-CoA (R00405, EC 6.2.1.5). Catalysed by succinyl-CoA synthetase alpha subunit: sucD (ACIH2S_05345); succinyl-CoA synthetase beta subunit: sucC (ACIH2S_05340).
Glycerone phosphate => Methylglyoxal. Glycerone phosphate <=> Methylglyoxal + Orthophosphate (R01016, EC 4.2.3.3). Catalysed by methylglyoxal synthase: ACIH2S_06655.
Methylglyoxal => Hydroxyacetone. Methylglyoxal + NADPH + H+ <=> Hydroxyacetone + NADP+ (R02528, EC 1.1.1.-). Catalysed by NADP-dependent alcohol dehydrogenase: ACIH2S_09445.

## Modules complete in this genome
Methylcitrate cycle (M00982)
